# Oxidative phosphorylation - Opacimonas immobilis
KEGG pathway oim00190
Organism: Opacimonas immobilis (Prokaryotes > Bacteria > other Gammaproteobacteria > Opacimonas)
Genes are placed on KEGG's reference pathway by orthology. The organism may not use every step.
Only part of this genome's gene assignments is listed here.
Class: Metabolism > Energy metabolism

## Reactions
  Succinate + Quinone => Fumarate + Hydroquinone. Quinone + Succinate <=> Hydroquinone + Fumarate (R02164, EC 1.3.5.1). Catalysed by succinate dehydrogenase flavoprotein subunit: sdhA (ACM613_10255); succinate dehydrogenase cytochrome b subunit: sdhC (ACM613_10265); succinate dehydrogenase membrane anchor subunit: sdhD (ACM613_10260).

## Other genes on the map
  ccoN (ACM613_08715): cytochrome c oxidase cbb3-type subunit I [K00404; EC 7.1.1.9]
  ccoO (ACM613_08710): cytochrome c oxidase cbb3-type subunit II [K00405]
  ccoP (ACM613_08700): cytochrome c oxidase cbb3-type subunit III [K00406]
  petA (ACM613_05345): ubiquinol-cytochrome c reductase iron-sulfur subunit [K00411; EC 7.1.1.8]
  cydX (ACM613_07675): cytochrome bd-I ubiquinol oxidase subunit X [K00424; EC 7.1.1.7]
  cydB (ACM613_07670): cytochrome bd ubiquinol oxidase subunit II [K00426; EC 7.1.1.7]
  ppk1 (ACM613_05600): polyphosphate kinase [K00937; EC 2.7.4.1]
  atpB (ACM613_03210): F-type H+-transporting ATPase subunit a [K02108]
  atpF (ACM613_03200): F-type H+-transporting ATPase subunit b [K02109]
  atpE (ACM613_03205): F-type H+-transporting ATPase subunit c [K02110]
  atpA (ACM613_03190): F-type H+/Na+-transporting ATPase subunit alpha [K02111; EC 7.1.2.2, 7.2.2.1]
  atpD (ACM613_03180): F-type H+/Na+-transporting ATPase subunit beta [K02112; EC 7.1.2.2, 7.2.2.1]
  atpH (ACM613_03195): F-type H+-transporting ATPase subunit delta [K02113]
  atpG (ACM613_03185): F-type H+-transporting ATPase subunit gamma [K02115]
  cyoE (ACM613_02525): heme o synthase [K02257; EC 2.5.1.141]
  ctaD (ACM613_02560): cytochrome c oxidase subunit I [K02274; EC 7.1.1.9]
  coxB (ACM613_02565): cytochrome c oxidase subunit II [K02275; EC 7.1.1.9]

## Modules complete in this genome
  Cytochrome c oxidase, cbb3-type (M00156)
  Succinate dehydrogenase, prokaryotes (M00149)
  Cytochrome bc1 complex respiratory unit (M00151)
  Cytochrome c oxidase, prokaryotes (M00155)
  F-type ATPase, prokaryotes and chloroplasts (M00157)
